Pathway: Pantothenate and CoA biosynthesis - Azospirillum lipoferum
KEGG pathway ali00770
Organism: Azospirillum lipoferum (Prokaryotes > Bacteria > Alphaproteobacteria > Azospirillum)
Derived from the reference map by orthology, which does not show that the pathway is active here.
Class: Metabolism > Metabolism of cofactors and vitamins

[Coenzyme A biosynthesis, pantothenate => CoA (module M00120, complete in this genome)]
1) Pantothenate => D-4'-Phosphopantothenate. ATP + Pantothenate <=> ADP + D-4'-Phosphopantothenate (R03018, EC 2.7.1.33). Catalysed by type III pantothenate kinase: coaX (AZOLI_2191).
2) D-4'-Phosphopantothenate => (R)-4'-Phosphopantothenoyl-L-cysteine. CTP + D-4'-Phosphopantothenate + L-Cysteine <=> CMP + Diphosphate + (R)-4'-Phosphopantothenoyl-L-cysteine (R04231, EC 6.3.2.5). Catalysed by phosphopantothenoylcysteine decarboxylase / phosphopantothenate---cysteine ligase: coaBC (AZOLI_2934).
3) (R)-4'-Phosphopantothenoyl-L-cysteine => Pantetheine 4'-phosphate. (R)-4'-Phosphopantothenoyl-L-cysteine <=> Pantetheine 4'-phosphate + CO2 (R03269, EC 4.1.1.36). Catalysed by phosphopantothenoylcysteine decarboxylase / phosphopantothenate---cysteine ligase: coaBC.
4) Pantetheine 4'-phosphate <=> Dephospho-CoA. ATP + Pantetheine 4'-phosphate <=> Diphosphate + Dephospho-CoA (R03035, EC 2.7.7.3). Catalysed by pantetheine-phosphate adenylyltransferase: coaD (AZOLI_1234).
5) Dephospho-CoA => CoA. ATP + Dephospho-CoA <=> ADP + CoA (R00130, EC 2.7.1.24). Catalysed by dephospho-CoA kinase: coaE (AZOLI_3030).

[Pyrimidine degradation, uracil => beta-alanine, thymine => 3-aminoisobutanoate (module M00046, complete in this genome)]
1) Uracil <=> 5,6-Dihydrouracil. 5,6-Dihydrouracil + NAD+ <=> Uracil + NADH + H+ (R00977, EC 1.3.1.1). Catalysed by dihydropyrimidine dehydrogenase (NAD+) subunit PreT: AZOLI_p40506; dihydropyrimidine dehydrogenase (NAD+) subunit PreA: AZOLI_p40507.
2) 5,6-Dihydrouracil => 3-Ureidopropionate. 5,6-Dihydrouracil + H2O <=> 3-Ureidopropionate (R02269, EC 3.5.2.2). Catalysed by dihydropyrimidinase: hyuA1 (AZOLI_p20261), hyuA2 (AZOLI_p40510).
3) 3-Ureidopropionate => beta-Alanine. 3-Ureidopropionate + H2O <=> beta-Alanine + CO2 + Ammonia (R00905, EC 3.5.1.6). Catalysed by beta-ureidopropionase / N-carbamoyl-L-amino-acid hydrolase: amaB2 (AZOLI_p30403), amaB3 (AZOLI_p40508).
4) New starting compound: Thymine => (R)-5,6-Dihydrothymine. (R)-5,6-Dihydrothymine + NAD+ <=> Thymine + NADH + H+ (R11026, EC 1.3.1.1). Catalysed by dihydropyrimidine dehydrogenase (NAD+) subunit PreT: AZOLI_p40506; dihydropyrimidine dehydrogenase (NAD+) subunit PreA: AZOLI_p40507.
5) (R)-5,6-Dihydrothymine => (R)-3-Ureidoisobutyrate. (R)-5,6-Dihydrothymine + H2O <=> (R)-3-Ureidoisobutyrate (R03055, EC 3.5.2.2). Catalysed by dihydropyrimidinase: hyuA1, hyuA2.
6) (R)-3-Ureidoisobutyrate => (R)-3-Amino-2-methylpropanoate. (R)-3-Ureidoisobutyrate + H2O <=> (R)-3-Amino-2-methylpropanoate + CO2 + Ammonia (R04666, EC 3.5.1.6). Catalysed by beta-ureidopropionase / N-carbamoyl-L-amino-acid hydrolase: amaB2, amaB3.

[Pantothenate biosynthesis, valine/L-aspartate => pantothenate (module M00119, partly present)]
1) L-Valine <=> 3-Methyl-2-oxobutanoic acid. L-Valine + 2-Oxoglutarate <=> 3-Methyl-2-oxobutanoic acid + L-Glutamate (R01214, EC 2.6.1.42). Catalysed by branched-chain amino acid aminotransferase: AZOLI_2809, pabC (AZOLI_p30457).
2) 3-Methyl-2-oxobutanoic acid => 2-Dehydropantoate. 5,10-Methylenetetrahydrofolate + 3-Methyl-2-oxobutanoic acid + H2O <=> Tetrahydrofolate + 2-Dehydropantoate (R01226, EC 2.1.2.11). Catalysed by 3-methyl-2-oxobutanoate hydroxymethyltransferase: panB (AZOLI_1886).
3) 2-Dehydropantoate <=> (R)-Pantoate. (R)-Pantoate + NADP+ <=> 2-Dehydropantoate + NADPH + H+ (R02472, EC 1.1.1.169). Catalysed by 2-dehydropantoate 2-reductase: panE (AZOLI_p10301), AZOLI_p30402.
4) New starting compound: L-Aspartate => beta-Alanine. Reaction R00489. No gene is listed for this step.
5) (R)-Pantoate + beta-Alanine => Pantothenate. ATP + (R)-Pantoate + beta-Alanine <=> AMP + Diphosphate + Pantothenate (R02473, EC 6.3.2.1). Catalysed by pantoate--beta-alanine ligase: panC (AZOLI_p10480).

[Further reactions]
  3-Aminopropanal => beta-Alanine. 3-Aminopropanal + NAD+ + H2O <=> beta-Alanine + NADH + H+ (R00904, EC 1.2.1.3). Catalysed by aldehyde dehydrogenase (NAD+): AZOLI_p10926.
  Pantetheine 4'-phosphate <=> Dephospho-CoA. Dephospho-CoA + H2O <=> Pantetheine 4'-phosphate + AMP (R03036, EC 3.6.1.9). Catalysed by nucleoside triphosphate diphosphatase: mazG (AZOLI_p10668).
  CoA + Apo-[acyl-carrier protein] => Acyl-carrier protein + Adenosine 3',5'-bisphosphate. CoA + Apo-[acyl-carrier protein] <=> Adenosine 3',5'-bisphosphate + Acyl-carrier protein (R01625, EC 2.7.8.7, 2.7.8.-). Catalysed by holo-[acyl-carrier protein] synthase: acpS (AZOLI_1506); 4'-phosphopantetheinyl transferase: AZOLI_p40336.
  Pyruvate => (S)-2-Acetolactate. (S)-2-Acetolactate + CO2 <=> 2 Pyruvate (R00226, EC 2.2.1.6). Catalysed by acetolactate synthase I/II/III large subunit: ilvI (AZOLI_2237), ilvB (AZOLI_p30534); acetolactate synthase I/III small subunit: ilvH (AZOLI_2236).
  (S)-2-Acetolactate => (R)-2,3-Dihydroxy-3-methylbutanoate. (R)-2,3-Dihydroxy-3-methylbutanoate + NADP+ <=> (S)-2-Acetolactate + NADPH + H+ (R04439, EC 1.1.1.86). Catalysed by ketol-acid reductoisomerase: ilvC (AZOLI_2232).
  (R)-2,3-Dihydroxy-3-methylbutanoate => 3-Methyl-2-oxobutanoic acid. (R)-2,3-Dihydroxy-3-methylbutanoate <=> 3-Methyl-2-oxobutanoic acid + H2O (R04441, EC 4.2.1.9). Catalysed by dihydroxy-acid dehydratase: ilvD1 (AZOLI_p40147).
  Pantetheine => Pantetheine 4'-phosphate. ATP + Pantetheine <=> ADP + Pantetheine 4'-phosphate (R02971, EC 2.7.1.33). Catalysed by type III pantothenate kinase: coaX.
  N-((R)-Pantothenoyl)-L-cysteine => (R)-4'-Phosphopantothenoyl-L-cysteine. ATP + N-((R)-Pantothenoyl)-L-cysteine <=> ADP + (R)-4'-Phosphopantothenoyl-L-cysteine (R04391, EC 2.7.1.33). Catalysed by type III pantothenate kinase: coaX.

[Modules complete in this genome]
  Valine/isoleucine biosynthesis, pyruvate => valine / 2-oxobutanoate => isoleucine (M00019)
  Pyrimidine degradation, uracil => beta-alanine, thymine => 3-aminoisobutanoate (M00046)
  Coenzyme A biosynthesis, pantothenate => CoA (M00120)
